A KEGG organism pathway
Organism: Onychostruthus taczanowskii (white-rumped snowfinch) (Eukaryotes > Animals > Birds > Passeriformes)
The steps and any description are KEGG's general ones. This genome's genes are matched to them by orthology.

Genes
* CXCR4 (121336778): C-X-C chemokine receptor type 4 [K04189]
* CD4 (121339345): T-cell surface glycoprotein CD4 [K06454]
* 121337880: C-type lectin domain family 4 member L/M [K06563]

The pathway described above: Virion - Human immunodeficiency virus - Onychostruthus taczanowskii (white-rumped snowfinch)
KEGG pathway otc03260
Class: Genetic Information Processing > Information processing in viruses
